1,6-anhydro-N-acetylmuramate degradation in Kribbella shirazensis

Class: Amino-sugar metabolism. Proteins placed by automatic annotation (unreviewed entries).

Member: anhydro-N-acetylmuramic acid kinase (EC 2.7.1.170). Genes: anmK (BJY22_001482, A0A7X5V6Z2)
  1,6-anhydro-N-acetyl-beta-muramate + ATP + H2O = N-acetyl-D-muramate 6-phosphate + ADP + H(+) [RHEA:24952]
